Monobactam biosynthesis - Gamma proteobacterium HdN1
KEGG pathway gpb00261
Organism: Gamma proteobacterium HdN1 (Prokaryotes > Bacteria > other Gammaproteobacteria > unclassified Gammaproteobacteria)
Projected from a reference pathway through KEGG orthologs, so not all of it need apply to this organism.
Class: Metabolism > Biosynthesis of other secondary metabolites

Reactions
* L-Aspartate => 4-Phospho-L-aspartate. ATP + L-Aspartate <=> ADP + 4-Phospho-L-aspartate (R00480, EC 2.7.2.4). Catalysed by aspartate kinase: lysC (HDN1F_11190).
* Sulfate => Adenylyl sulfate. ATP + Sulfate <=> Diphosphate + Adenylyl sulfate (R00529, EC 2.7.7.4). Catalysed by sulfate adenylyltransferase: sat (HDN1F_06470).
* Pyruvate + L-Aspartate 4-semialdehyde => (2S,4S)-4-Hydroxy-2,3,4,5-tetrahydrodipicolinate. L-Aspartate 4-semialdehyde + Pyruvate <=> (2S,4S)-4-Hydroxy-2,3,4,5-tetrahydrodipicolinate + H2O (R10147, EC 4.3.3.7). Catalysed by 4-hydroxy-tetrahydrodipicolinate synthase: dapA (HDN1F_32950).
* (2S,4S)-4-Hydroxy-2,3,4,5-tetrahydrodipicolinate => 2,3,4,5-Tetrahydrodipicolinate. 2,3,4,5-Tetrahydrodipicolinate + NAD+ + H2O <=> (2S,4S)-4-Hydroxy-2,3,4,5-tetrahydrodipicolinate + NADH + H+ (R04198, EC 1.17.1.8). Catalysed by 4-hydroxy-tetrahydrodipicolinate reductase: dapB (HDN1F_23220).
* (2S,4S)-4-Hydroxy-2,3,4,5-tetrahydrodipicolinate => 2,3,4,5-Tetrahydrodipicolinate. 2,3,4,5-Tetrahydrodipicolinate + NADP+ + H2O <=> (2S,4S)-4-Hydroxy-2,3,4,5-tetrahydrodipicolinate + NADPH + H+ (R04199, EC 1.17.1.8). Catalysed by 4-hydroxy-tetrahydrodipicolinate reductase: dapB.
* (S)-4-Hydroxymandelate => 4-Hydroxyphenylglyoxylate. (S)-4-Hydroxymandelate + Oxygen <=> 4-Hydroxyphenylglyoxylate + Hydrogen peroxide (R06633, EC 1.1.3.46). Catalysed by 4-hydroxymandelate oxidase: HDN1F_36910.

Other genes on the map
* asd (HDN1F_16220): Aspartate-semialdehyde dehydrogenase [K00133; EC 1.2.1.11]
